Methylglyoxal degradation in Rugamonas apoptosis

Class: Secondary metabolite metabolism. Proteins placed by automatic annotation (unreviewed entries).

Sub-pathway: (R)-lactate from methylglyoxal
Step 1 of 2: lactoylglutathione lyase (EC 4.4.1.5). Genes: gloA (H3H39_21840, A0A7W2FDH8)
  (R)-S-lactoylglutathione = methylglyoxal + glutathione [RHEA:19069]
Step 2 of 2: hydroxyacylglutathione hydrolase (EC 3.1.2.6). Genes: gloB (H3H39_12085, A0A7W2IKQ6)
  an S-(2-hydroxyacyl)glutathione + H2O = a 2-hydroxy carboxylate + glutathione + H(+) [RHEA:21864]
